A KEGG organism pathway
Organism: Pedobacter endophyticus (Prokaryotes > Bacteria > Bacteroidota > Pedobacter)
The steps and any description are KEGG's general ones. This genome's genes are matched to them by orthology.

## Reaction sequence 1
Step 1: UDP-glucose => UDP-glucuronate. UDP-glucose + H2O + 2 NAD+ <=> UDP-glucuronate + 2 NADH + 2 H+ (R00286, EC 1.1.1.22). Catalysed by UDPglucose 6-dehydrogenase: IZT61_17480, IZT61_01260.
Step 2: UDP-glucuronate <=> UDP-D-galacturonate (R01385, EC 5.1.3.6). Catalysed by UDP-glucuronate 4-epimerase: IZT61_05915.

## Further reactions
  beta-D-Glucuronoside => D-Glucuronate. H2O + beta-D-Glucuronoside <=> D-Glucuronate + Alcohol (R01478, EC 3.2.1.31). Catalysed by beta-glucuronidase: IZT61_02175, IZT61_03465.
  L-Gulonate <=> L-Gulono-1,4-lactone. L-Gulono-1,4-lactone + H2O <=> L-Gulonate (R02933, EC 3.1.1.17). Catalysed by gluconolactonase: IZT61_05990.
  L-Ribulose 5-phosphate <=> D-Xylulose 5-phosphate (R05850, EC 5.1.3.4). Catalysed by L-ribulose-5-phosphate 4-epimerase: IZT61_02230.

## Compounds on the reference map, across all species
Pyruvate; 2-Oxoglutarate; UDP-glucose; Ascorbate; GDP-mannose; myo-Inositol; UDP-glucuronate; D-Glucuronate; D-Arabinose; D-Xylulose 5-phosphate; L-Arabinose; D-Galacturonate; 2,5-Dioxopentanoate; L-Arabinonate; D-Tagaturonate; UDP-D-galacturonate; 3-Dehydro-L-gulonate; D-Arabinono-1,4-lactone; 5-Dehydro-4-deoxy-D-glucarate; 2-Dehydro-3-deoxy-L-arabinonate; L-Gulonate; D-Glucarate; D-Arabinonate; D-Galactarate; L-Gulono-1,4-lactone; Monodehydroascorbate; L-Ribulose 5-phosphate; L-Arabinono-1,4-lactone; L-Galactono-1,4-lactone; 2-Hydroxy-3-oxopropanoate; Threonate; L-Galactose; GDP-L-galactose; D-Glucuronolactone; beta-D-Glucuronoside; 3-Dehydro-L-threonate; L-xylo-Hexulonolactone; L-Xylulose 5-phosphate; 2-Dehydro-3-deoxy-D-xylonate; 2-Dehydro-3-deoxy-D-glucarate; 1-Phospho-alpha-D-galacturonate; (4R,5S)-4,5,6-Trihydroxy-2,3-dioxohexanoate; D-Glucuronate 1-phosphate; L-Xylonate; L-Lyxonate; Dehydroascorbate; Dehydro-D-arabinono-1,4-lactone; 3-Dehydro-L-gulonate 6-phosphate; L-Gulose; L-Gulose 1-phosphate; GDP-L-gulose; beta-L-Galactose 1-phosphate; L-Galactonate; L-Ascorbate 6-phosphate; D-Galactaro-1,5-lactone; D-Galactaro-1,4-lactone; L-Galactono-1,5-lactone

Name of this pathway: Ascorbate and aldarate metabolism - Pedobacter endophyticus
KEGG pathway pex00053
Class: Metabolism > Carbohydrate metabolism

## Modules complete in this genome
  UDP-GlcA/GalA biosynthesis, UDP-Glc => UDP-GlcA => UDP-GalA (M00999)

## Related pathways
  Citrate cycle (TCA cycle); Pentose and glucuronate interconversions; Fructose and mannose metabolism; Amino sugar and nucleotide sugar metabolism; Glyoxylate and dicarboxylate metabolism
